Pathway: Glyoxylate and dicarboxylate metabolism - Numenius arquata (Eurasian curlew)
KEGG pathway narq00630
Organism: Numenius arquata (Eurasian curlew) (Eukaryotes > Animals > Birds > other Neoaves)
Derived from the reference map by orthology, which does not show that the pathway is active here.
Only part of this genome's gene assignments is listed here.
Class: Metabolism > Carbohydrate metabolism

[Photorespiration (module M00532, partly present)]
(1) D-Ribulose 1,5-bisphosphate => 2-Phosphoglycolate + 3-Phospho-D-glycerate. Reaction R03140.
(2) 2-Phosphoglycolate => Glycolate. 2-Phosphoglycolate + H2O <=> Glycolate + Orthophosphate (R01334, EC 3.1.3.18). Catalysed by phosphoglycolate phosphatase: PGP (141471907).
(3) Glycolate + Oxygen <=> Glyoxylate + Hydrogen peroxide (R00475, EC 1.1.3.15). Catalysed by (S)-2-hydroxy-acid oxidase: HAO1 (141466650), HAO2 (141467034).
(4) Hydrogen peroxide => Oxygen. 2 Hydrogen peroxide <=> Oxygen + 2 H2O (R00009, EC 1.11.1.6). Catalysed by catalase: CAT (141465345).
(5) From the product of step 3: Glyoxylate + L-Glutamate => 2-Oxoglutarate + Glycine. Glycine + 2-Oxoglutarate <=> Glyoxylate + L-Glutamate (R00372, EC 2.6.1.44). Catalysed by alanine-glyoxylate transaminase / (R)-3-amino-2-methylpropionate-pyruvate transaminase: AGXT2 (141477109); alanine-glyoxylate transaminase / serine-glyoxylate transaminase / serine-pyruvate transaminase: AGXT (141468571).
Alternative to step 5: Glyoxylate => Glycine. L-Alanine + Glyoxylate <=> Pyruvate + Glycine (R00369, EC 2.6.1.44). Catalysed by alanine-glyoxylate transaminase / (R)-3-amino-2-methylpropionate-pyruvate transaminase: AGXT2; alanine-glyoxylate transaminase / serine-glyoxylate transaminase / serine-pyruvate transaminase: AGXT.
(6) Glycine => L-Serine. 5,10-Methylenetetrahydrofolate + Glycine + H2O <=> Tetrahydrofolate + L-Serine (R00945, EC 2.1.2.1). Catalysed by glycine hydroxymethyltransferase: SHMT1 (141471660), SHMT2 (141476273).
(7) L-Serine + Glyoxylate <=> Hydroxypyruvate + Glycine (R00588, EC 2.6.1.45). Catalysed by alanine-glyoxylate transaminase / serine-glyoxylate transaminase / serine-pyruvate transaminase: AGXT.
(8) Hydroxypyruvate => D-Glycerate. D-Glycerate + NAD+ <=> Hydroxypyruvate + NADH + H+ (R01388, EC 1.1.1.81). Catalysed by glyoxylate/hydroxypyruvate reductase: GRHPR (141477088). Alternatively: D-Glycerate + NADP+ <=> Hydroxypyruvate + NADPH + H+ (R01392, EC 1.1.1.79, 1.1.1.81). Catalysed by glyoxylate/hydroxypyruvate reductase: GRHPR.
(9) D-Glycerate => 3-Phospho-D-glycerate. Reaction R01514.
(10) From the product of step 7: Glycine => Ammonia. Glycine + Tetrahydrofolate + NAD+ <=> 5,10-Methylenetetrahydrofolate + Ammonia + CO2 + NADH + H+ (R01221, EC 1.4.1.27). Catalysed by dihydrolipoyl dehydrogenase: DLD (141462646); glycine cleavage system T protein (aminomethyltransferase): AMT (141467952); glycine cleavage system H protein: GCSH (141471514).

[Propanoyl-CoA metabolism, propanoyl-CoA => succinyl-CoA (module M00741, partly present)]
(1) Propanoyl-CoA => (S)-Methylmalonyl-CoA. ATP + Propanoyl-CoA + HCO3- <=> ADP + Orthophosphate + (S)-Methylmalonyl-CoA (R01859, EC 6.4.1.3). Catalysed by propionyl-CoA carboxylase alpha subunit: PCCA (141470676); propionyl-CoA carboxylase beta subunit: PCCB (141468224).
(2) (S)-Methylmalonyl-CoA => (R)-Methylmalonyl-CoA. Reaction R02765.
(3) (R)-Methylmalonyl-CoA <=> Succinyl-CoA (R00833, EC 5.4.99.2). Catalysed by methylmalonyl-CoA mutase: MMUT (141468308).

[Further reactions]
Acetyl-CoA => Acetoacetyl-CoA. 2 Acetyl-CoA <=> CoA + Acetoacetyl-CoA (R00238, EC 2.3.1.9). Catalysed by acetyl-CoA C-acetyltransferase: ACAT2 (141462445), ACAT1 (141471953).
Citrate <=> cis-Aconitate. Citrate <=> cis-Aconitate + H2O (R01325, EC 4.2.1.3). Catalysed by aconitate hydratase: ACO1 (141476913), ACO2 (141479065).
cis-Aconitate <=> Isocitrate. Isocitrate <=> cis-Aconitate + H2O (R01900, EC 4.2.1.3). Catalysed by aconitate hydratase: ACO1, ACO2.
(S)-Malate <=> Oxaloacetate. (S)-Malate + NAD+ <=> Oxaloacetate + NADH + H+ (R00342, EC 1.1.1.37). Catalysed by malate dehydrogenase: MDH1 (141466338); malate dehydrogenase: MDH2 (141473139).
Glycolate <=> Glyoxylate. Glycolate + NADP+ <=> Glyoxylate + NADPH + H+ (R00465, EC 1.1.1.79). Catalysed by glyoxylate/hydroxypyruvate reductase: GRHPR.
L-Glutamate => L-Glutamine. ATP + L-Glutamate + Ammonia <=> ADP + Orthophosphate + L-Glutamine (R00253, EC 6.3.1.2). Catalysed by glutamine synthetase: GLUL (141466992), 141473616.
Hydroxypyruvate <=> 2-Hydroxy-3-oxopropanoate (R01394, EC 5.3.1.22). Catalysed by hydroxypyruvate isomerase: HYI (141467732).
D-Glycerate => 2-Phospho-D-glycerate. D-Glycerate + ATP <=> 2-Phospho-D-glycerate + ADP (R08572, EC 2.7.1.165). Catalysed by glycerate 2-kinase: GLYCTK (141467788).
Acetate => Acetyl-CoA. ATP + Acetate + CoA <=> AMP + Diphosphate + Acetyl-CoA (R00235, EC 6.2.1.1). Catalysed by acetyl-CoA synthetase: 141466078, ACSS2 (141471259), ACSS1 (141477057).
4-Hydroxy-2-oxoglutarate <=> Pyruvate + Glyoxylate (R00470, EC 4.1.3.16). Catalysed by 4-hydroxy-2-oxoglutarate aldolase: HOGA1 (141472235).
